MapMan bin: RNA biosynthesis > RNA polymerase II-dependent transcription > transcription termination > R-loop removal > R-loop reader protein (ALBA1/2)
Species: Arabidopsis thaliana
Database: MapMan bin assignment (PLAZA 5.0)
Identifier: 15.3.6.2.1
Parent bin: RNA biosynthesis > RNA polymerase II-dependent transcription > transcription termination > R-loop removal

Genes assigned to this bin (3):
- AT1G29250 (Alba DNA/RNA-binding protein)
- DAN1 (Alba DNA/RNA-binding protein)
- AT2G34160 (Alba DNA/RNA-binding protein)
